One subsystem of Minicystis-rosea (paromita98/RECONSTRUCTION-OF-GENOME-SCALE-METABOLIC-MODEL), a genome-scale metabolic model of Minicystis rosea: 4 reactions and 8 genes.

- Choline + Pyrroloquinoline-quinone => Betaine aldehyde + PQQH2 in the cytosol. Choline:(PQQ) 1-oxidoreductase (EC 1.1.99.1), encoded by NZ_CP016211_1_6205706_6207178.
- H2O + Betaine aldehyde + NAD => 2 H+ + NADH + BET in the cytosol. p-cumic alcohol:NAD+ oxidoreductase (EC 1.2.1.8), encoded by NZ_CP016211_1_13020387_13018873 or NZ_CP016211_1_14442809_14441385 or NZ_CP016211_1_15299171_15297720 or NZ_CP016211_1_15517280_15515829 or NZ_CP016211_1_2927621_2926167 or NZ_CP016211_1_6107594_6108952 or NZ_CP016211_1_6205706_6207178 or NZ_CP016211_1_6728941_6727532.
- H2O + Betaine aldehyde + NADP <=> 2 H+ + NADPH + BET in the cytosol. p-Cumic alcohol:NADP+ oxidoreductase (EC 1.2.1.8), encoded by NZ_CP016211_1_13020387_13018873 or NZ_CP016211_1_14442809_14441385 or NZ_CP016211_1_15299171_15297720 or NZ_CP016211_1_15517280_15515829 or NZ_CP016211_1_2927621_2926167 or NZ_CP016211_1_6107594_6108952 or NZ_CP016211_1_6205706_6207178 or NZ_CP016211_1_6728941_6727532.
- H2O + Betaine aldehyde + Pyrroloquinoline-quinone => H+ + BET + PQQH2 in the cytosol. Choline 1-oxidoreductase (EC 1.1.99.1), encoded by NZ_CP016211_1_6205706_6207178.

Subsystem: glycine betaine biosynthesis I (Gram-negative bacteria)